XMP biosynthesis via de novo pathway in Aequorivita lipolytica

Class: Purine metabolism. Proteins placed by automatic annotation (unreviewed entries).

Sub-pathway: XMP from IMP
Step 1 of 1: IMP dehydrogenase (EC 1.1.1.205). Genes: guaB (ESV24_12670, A0A5C6YML2)
  IMP + NAD(+) + H2O = XMP + NADH + H(+) [RHEA:11708]
